# Coenzyme metabolism > molybdenum cofactor biosynthesis > modification

Organism: Solanum lycopersicum
Source: MapMan bin assignment (PLAZA 5.0)

Coenzyme metabolism > molybdenum cofactor biosynthesis > modification > molybdopterin sulfurase (ABA3) (1):
- FLACCA (molybdenum cofactor sulfurase)

Identifier: 7.1.4
Parent bin: Coenzyme metabolism > molybdenum cofactor biosynthesis
Child terms with annotated genes: Coenzyme metabolism > molybdenum cofactor biosynthesis > modification > molybdopterin sulfurase (ABA3) (1)
